Organism: Gordonia sihwensis NBRC 108236. Proteins placed by automatic annotation (unreviewed entries).

Sub-pathway: L-threonine from L-aspartate
Step 1 of 5: aspartate kinase (EC 2.7.2.4). Genes: ask (GSI01S_27_00330, L7LMA7)
  L-aspartate + ATP = 4-phospho-L-aspartate + ADP [RHEA:23776]
Step 2 of 5: aspartate-semialdehyde dehydrogenase (EC 1.2.1.11). Genes: asd (GSI01S_27_00320, L7LPM1)
  L-aspartate 4-semialdehyde + phosphate + NADP(+) = 4-phospho-L-aspartate + NADPH + H(+) [RHEA:24284]
Step 3 of 5: homoserine dehydrogenase (EC 1.1.1.3). Genes: hom (GSI01S_14_00300, L7LJJ0)
  L-homoserine + NAD(+) = L-aspartate 4-semialdehyde + NADH + H(+) [RHEA:15757]
  L-homoserine + NADP(+) = L-aspartate 4-semialdehyde + NADPH + H(+) [RHEA:15761]
Step 4 of 5: homoserine kinase (EC 2.7.1.39). Genes: thrB (GSI01S_14_00280, L7LLQ2)
  L-homoserine + ATP = O-phospho-L-homoserine + ADP + H(+) [RHEA:13985]
Step 5 of 5: threonine synthase (EC 4.2.3.1). Genes: thrC (GSI01S_14_00290, L7LLW5)
  O-phospho-L-homoserine + H2O = L-threonine + phosphate [RHEA:10840]

Pathway: L-threonine biosynthesis (amino-acid biosynthesis) in Gordonia sihwensis NBRC 108236.
